Organism: Cucumis sativus
Source: MapMan bin assignment (MapMan store resource 536)

Genes assigned to this bin (1):
- csav3_7g033170

MapMan bin: Cell division > cell cycle organisation > cell cycle control > regulatory helicase (RTEL)
Identifier: 13.2.1.7
Parent bin: Cell division > cell cycle organisation > cell cycle control
